One subsystem of AGORA2 Corynebacteriumruchotii NCTC10254, a genome-scale metabolic model of Corynebacteriumruchotii NCTC10254, version 2.01: 29 reactions and 23 genes.
Reactions are grouped by the subsystem they have in other AGORA2 strains.

1. 6-phospho-beta-glucosidase, EC 3.2.1.86
   H2O + Salicin 6-phosphate => 2-(Hydroxymethyl)phenol + D-Glucose 6-phosphate  (cytoplasm)
   Genes: DR045_RS04325

2. alpha-D-Glucose 6-phosphate ketol-isomerase, EC 5.3.1.9
   D-Glucose 6-phosphate <=> beta-D-glucose 6-phosphate  (cytoplasm)
   Genes: DR045_RS10405

3. beta-D-Glucose 6-phosphate ketol-isomerase, EC 5.3.1.9
   beta-D-glucose 6-phosphate <=> D-Fructose 6-phosphate  (cytoplasm)
   Genes: DR045_RS10405

4. Phosphofructokinase, EC 2.7.1.11
   ATP + D-Fructose 6-phosphate => ADP + D-Fructose 1,6-bisphosphate + H+  (cytoplasm)
   Genes: DR045_RS10880

5. Fructose-Bisphosphate Aldolase, EC 4.1.2.13
   D-Fructose 1,6-bisphosphate <=> Dihydroxyacetone phosphate + Glyceraldehyde 3-phosphate  (cytoplasm)
   Genes: DR045_RS07445

6. Triose-Phosphate Isomerase, EC 5.3.1.1
   Dihydroxyacetone phosphate <=> Glyceraldehyde 3-phosphate  (cytoplasm)
   Genes: DR045_RS08125

7. Glyceraldehyde-3-Phosphate Dehydrogenase, EC 1.2.1.12, 1.2.1.59
   Glyceraldehyde 3-phosphate + NAD+ + phosphate <=> 3-Phospho-D-glyceroyl phosphate + H+ + NADH  (cytoplasm)
   Genes: DR045_RS08135

8. Acylphosphatase, EC 3.6.1.7
   3-Phospho-D-glyceroyl phosphate + H2O => 3-Phospho-D-glycerate + H+ + phosphate  (cytoplasm)
   Genes: DR045_RS05130

9. Phosphoglycerate Kinase, EC 2.7.2.3
   3-Phospho-D-glycerate + ATP <=> 3-Phospho-D-glyceroyl phosphate + ADP  (cytoplasm)
   Genes: DR045_RS08130

10. D-Glyceraldehyde-3-phosphate:NADP+ oxidoreductase(phosphorylating), EC 1.2.1.13, 1.2.1.59
   Glyceraldehyde 3-phosphate + NADP+ + phosphate <=> 3-Phospho-D-glyceroyl phosphate + H+ + NADPH  (cytoplasm)
   Genes: DR045_RS10100

11. Phosphoglycerate Mutase, EC 5.4.2.1, 5.4.2.11, 5.4.2.12
   D-Glycerate 2-phosphate <=> 3-Phospho-D-glycerate  (cytoplasm)
   Genes: DR045_RS02870

12. Fructose-Bisphosphatase, EC 3.1.3.11
   D-Fructose 1,6-bisphosphate + H2O => D-Fructose 6-phosphate + phosphate  (cytoplasm)
   Genes: DR045_RS11250

13. Glucose-6-Phosphate Isomerase, EC 5.3.1.9
   D-Glucose 6-phosphate <=> D-Fructose 6-phosphate  (cytoplasm)
   Genes: DR045_RS10405

14. Phosphoglucomutase, EC 5.4.2.2, 5.4.2.5, 5.4.2.8
   D-Glucose 1-phosphate <=> D-Glucose 6-phosphate  (cytoplasm)
   Genes: DR045_RS11695

15. Salicin 6 phosphate glucohydrolase, EC 3.2.1.86
   H2O + Salicin 6-phosphate => 2-(Hydroxymethyl)phenol + beta-D-glucose 6-phosphate  (cytoplasm)
   Genes: DR045_RS04325

16. Arbutin 6-phosphate glucohydrolase, EC 3.2.1.86
   Arbutin 6-phosphate + H2O => D-Glucose 6-phosphate + Hydroquinone  (cytoplasm)
   Genes: DR045_RS04325

17. Arbutin 6-phosphate glucohydrolase, EC 3.2.1.86
   Arbutin 6-phosphate + H2O => beta-D-glucose 6-phosphate + Hydroquinone  (cytoplasm)
   Genes: DR045_RS04325

18. Aldehyde Dehydrogenase (Acetaldehyde, NAD), EC 1.2.1.3, 1.2.1.5
   Acetaldehyde + H2O + NAD+ => Acetate + 2 H+ + NADH  (cytoplasm)
   Genes: DR045_RS02880

19. 6-phospho-beta-glucosidase, EC 3.2.1.86
   6-Phospho-beta-D-glucosyl-(1,4)-D-glucose + H2O => D-Glucose 6-phosphate + D-glucose  (cytoplasm)
   Genes: DR045_RS04325

20. Hexokinase (D-Glucose:ATP), EC 2.7.1.1, 2.7.1.2
   ATP + D-glucose => ADP + D-Glucose 6-phosphate + H+  (cytoplasm)

21. Enolase, EC 4.2.1.11
   D-Glycerate 2-phosphate <=> H2O + Phosphoenolpyruvate  (cytoplasm)
   Genes: DR045_RS11145

22. Pyruvate Kinase, EC 2.7.1.40
   ADP + H+ + Phosphoenolpyruvate => ATP + Pyruvate  (cytoplasm)
   Genes: DR045_RS05200

23. L-Lactate Dehydrogenase, EC 1.1.1.27
   L-lactate + NAD+ <=> H+ + NADH + Pyruvate  (cytoplasm)
   Genes: DR045_RS03885 or DR045_RS00450 or DR045_RS03585

24. fructose-1-phosphate kinase, EC 2.7.1.56
   ATP + D-Fructose 1-phosphate => ADP + D-Fructose 1,6-bisphosphate + H+  (cytoplasm)
   Genes: unknown gene and DR045_RS09135

25. glucose-1-phosphate adenylyltransferase, EC 2.7.7.27
   ATP + D-Glucose 1-phosphate + H+ => ADP alpha-D-glucoside(2-) + Diphosphate  (cytoplasm)
   Genes: unknown gene and DR045_RS11560

26. pyruvate dehydrogenase (dihydrolipoamide dehydrogenase), EC 1.8.1.4
   dihydrolipoamide + NAD+ => H+ + lipoamide + NADH  (cytoplasm)
   Genes: DR045_RS02955 or DR045_RS01445

27. Phosphoenolpyruvate Carboxykinase (GTP), EC 4.1.1.32
   GTP + Oxaloacetate => CO2 + GDP + Phosphoenolpyruvate  (cytoplasm)
   Genes: DR045_RS00060

28. Phosphofructokinase, EC 2.7.1.11
   ATP + D-Tagatose 6-phosphate => ADP + H+ + D-Tagatose 1,6-biphosphate  (cytoplasm)
   Genes: (unknown gene and DR045_RS09135) or DR045_RS10880

29. D-Glyceraldehyde:NAD+ Oxidoreductase Ec:1.2.1.3
   D-Glyceraldehyde + H2O + NAD+ <=> D-glycerate + 2 H+ + NADH  (cytoplasm)
   Genes: DR045_RS02880

Genes: DR045_RS04325, DR045_RS05130, DR045_RS02880, DR045_RS11145, DR045_RS07445, DR045_RS11250, DR045_RS09135, DR045_RS10405, DR045_RS08135, DR045_RS10100, DR045_RS11560, DR045_RS03885, DR045_RS00450, DR045_RS03585, DR045_RS02955, DR045_RS01445, DR045_RS00060, DR045_RS10880, DR045_RS08130, DR045_RS02870, DR045_RS11695, DR045_RS05200, DR045_RS08125

Subsystem: Glycolysis/gluconeogenesis